Pentose and glucuronate interconversions - Marinomonas foliarum
KEGG pathway mfoi00040
Organism: Marinomonas foliarum (Prokaryotes > Bacteria > other Gammaproteobacteria > Marinomonas)
The steps and any description are KEGG's general ones. This genome's genes are matched to them by orthology.
Class: Metabolism > Carbohydrate metabolism

Glucuronate degradation, glucuronate => pyruvate + glyceraldehyde-3P (module M00061, complete in this genome):
Step 1: D-Glucuronate <=> D-Fructuronate (R01482, EC 5.3.1.12). Catalysed by glucuronate isomerase: uxaC (JSY38_16660).
Step 2: D-Fructuronate <=> D-Mannonate. D-Mannonate + NAD+ <=> D-Fructuronate + NADH + H+ (R02454, EC 1.1.1.57). Catalysed by fructuronate reductase: JSY38_09500, JSY38_16665.
Step 3: D-Mannonate <=> 2-Dehydro-3-deoxy-D-gluconate. D-Mannonate <=> 2-Dehydro-3-deoxy-D-gluconate + H2O (R05606, EC 4.2.1.8). Catalysed by mannonate dehydratase: uxuA (JSY38_16670); mannonate dehydratase: JSY38_09475.
Step 4: 2-Dehydro-3-deoxy-D-gluconate <=> 2-Dehydro-3-deoxy-6-phospho-D-gluconate. ATP + 2-Dehydro-3-deoxy-D-gluconate <=> ADP + 2-Dehydro-3-deoxy-6-phospho-D-gluconate (R01541, EC 2.7.1.45). Catalysed by 2-dehydro-3-deoxygluconokinase: JSY38_12665.
Step 5: 2-Dehydro-3-deoxy-6-phospho-D-gluconate <=> Pyruvate + D-Glyceraldehyde 3-phosphate. 2-Dehydro-3-deoxy-6-phospho-D-gluconate <=> D-Glyceraldehyde 3-phosphate + Pyruvate (R05605, EC 4.1.2.14). Catalysed by 2-dehydro-3-deoxyphosphogluconate aldolase / (4S)-4-hydroxy-2-oxoglutarate aldolase: JSY38_13485.

Further reactions:
- UDP-glucose <=> UDP-glucuronate. UDP-glucose + H2O + 2 NAD+ <=> UDP-glucuronate + 2 NADH + 2 H+ (R00286, EC 1.1.1.22). Catalysed by UDPglucose 6-dehydrogenase: JSY38_14025.
- D-Xylulose <=> D-Xylulose 5-phosphate. ATP + D-Xylulose <=> ADP + D-Xylulose 5-phosphate (R01639, EC 2.7.1.17). Catalysed by xylulokinase: xylB (JSY38_05490), xylB (JSY38_06790).
- D-Glucose 1-phosphate => UDP-glucose. UTP + D-Glucose 1-phosphate <=> Diphosphate + UDP-glucose (R00289, EC 2.7.7.9). Catalysed by UTP--glucose-1-phosphate uridylyltransferase: galU (JSY38_13850).
- D-Galacturonate <=> D-Tagaturonate (R01983, EC 5.3.1.12). Catalysed by glucuronate isomerase: uxaC.
- L-Gulonate <=> D-Fructuronate. L-Gulonate + NAD+ <=> D-Fructuronate + NADH + H+ (R10848, EC 1.1.1.380). Catalysed by L-gulonate 5-dehydrogenase: JSY38_09480.
- L-Xylulose <=> L-Lyxose (R01906, EC 5.3.1.-). Catalysed by L-rhamnose isomerase / sugar isomerase: rhaI (JSY38_12570).
- D-Xylose => D-Xylonolactone. D-Xylose + NAD+ <=> D-Xylonolactone + NADH + H+ (R01429, EC 1.1.1.175). Catalysed by D-xylose 1-dehydrogenase: JSY38_07855.
- 2,5-Dioxopentanoate => 2-Oxoglutarate. 2,5-Dioxopentanoate + NADP+ + H2O <=> 2-Oxoglutarate + NADPH + H+ (R00264, EC 1.2.1.26). Catalysed by 2,5-dioxopentanoate dehydrogenase: JSY38_07845, JSY38_11160.
- D-Xylose <=> D-Xylulose (R01432, EC 5.3.1.5). Catalysed by xylose isomerase: xylA (JSY38_06775).
- 4-Deoxy-L-threo-hex-4-enopyranuronate <=> 5-Dehydro-4-deoxy-D-glucuronate (R13196, EC 4.2.99.25). Catalysed by unsaturated pyranuronate lyase: JSY38_01280.
- 2-Dehydro-3-deoxy-D-gluconate <=> (4S)-4,6-Dihydroxy-2,5-dioxohexanoate. 2-Dehydro-3-deoxy-D-gluconate + NAD+ <=> (4S)-4,6-Dihydroxy-2,5-dioxohexanoate + NADH + H+ (R01542, EC 1.1.1.127). Catalysed by 2-dehydro-3-deoxy-D-gluconate 5-dehydrogenase: kduD (JSY38_12540).
- D-Ribulose 5-phosphate <=> D-Xylulose 5-phosphate (R01529, EC 5.1.3.1). Catalysed by ribulose-phosphate 3-epimerase: rpe (JSY38_13575).
- Ribitol <=> D-Ribulose. Ribitol + NAD+ <=> D-Ribulose + NADH + H+ (R01895, EC 1.1.1.56). Catalysed by ribitol 2-dehydrogenase: JSY38_12940.
- D-Arabitol <=> D-Xylulose. D-Arabitol + NAD+ <=> D-Xylulose + NADH + H+ (R05604, EC 1.1.1.11). Catalysed by D-arabinitol 4-dehydrogenase: JSY38_05480.

Modules complete in this genome:
- Glucuronate degradation, glucuronate => pyruvate + glyceraldehyde-3P (M00061)
